PWY66-429 in Ascophyllum nodosum
Subsystem of 16bestgem Ascophyllum nodosum MALE, a genome-scale metabolic model of Ascophyllum nodosum. It holds 4 reactions and 21 genes.

1. Acetyl-CoA:carbon-dioxide ligase (ADP-forming)
   ATP + acetyl-CoA + hydrogencarbonate => ADP + phosphate + malonyl-CoA + H+  (cytosol)
   Genes: (A_nodosum_M_contig244_4_1) or (A_nodosum_M_contig13_45_1 and A_nodosum_M_contig13_38_1) or (A_nodosum_M_contig6766_1_1 and A_nodosum_M_contig2489_28_1) or (A_nodosum_M_contig165_22_23) or (A_nodosum_M_contig22_33_26) or (A_nodosum_M_contig2489_28_1) or (A_nodosum_M_contig6766_1_1)

2. malonyl-ACP:[acyl-carrier-protein] transferase
   malonyl-CoA + a soluble [acyl-carrier protein] => CoA + a malonyl-[acp]  (cytosol)
   Genes: A_nodosum_M_contig425_26_2

3. Acyl-[acyl-carrier-protein]:malonyl-[acyl-carrier-protein]
   an acetyl-[acp] + a malonyl-[acp] + H+ => a soluble [acyl-carrier protein] + an acetoacetyl-[acp] + CO2  (cytosol)
   Genes: (A_nodosum_M_contig28_31_5) or (A_nodosum_M_contig1448_10_1) or (A_nodosum_M_contig1448_10_1 and A_nodosum_M_contig28_31_5) or (A_nodosum_M_contig608_9_1) or (A_nodosum_M_contig93_46_4) or (A_nodosum_M_contig93_46_24) or (A_nodosum_M_contig653_8_1) or (A_nodosum_M_contig1448_7_1) or (A_nodosum_M_contig596_25_1)

4. S-acetyltransferase
   acetyl-CoA + a soluble [acyl-carrier protein] <=> CoA + an acetyl-[acp]  (cytosol)
   Genes: (A_nodosum_M_contig1546_5_3) or (A_nodosum_M_contig254_40_2) or (A_nodosum_M_contig1316_15_1) or (A_nodosum_M_contig1162_14_1) or (A_nodosum_M_contig587_9_3)